Organism: Streptococcus gordonii str. Challis substr. CH1. Proteins placed by automatic annotation (unreviewed entries).

Member: tetrahydrofolate synthase (EC 6.3.2.17). Genes: SGO_1913 (A8AZG9), SGO_2039 (A8AZS7)
  (6S)-5,6,7,8-tetrahydrofolyl-(gamma-L-Glu)(n) + L-glutamate + ATP = (6S)-5,6,7,8-tetrahydrofolyl-(gamma-L-Glu)(n+1) + ADP + phosphate + H(+) [RHEA:10580]
Member: UDP-N-acetylmuramoyl-L-alanyl-D-glutamate--L-lysine ligase (EC 6.3.2.7). Genes: murE (SGO_1638, A8AYQ5)
  UDP-N-acetyl-alpha-D-muramoyl-L-alanyl-D-glutamate + L-lysine + ATP = UDP-N-acetyl-alpha-D-muramoyl-L-alanyl-gamma-D-glutamyl-L-lysine + ADP + phosphate + H(+) [RHEA:17969]
Member: UDP-N-acetylglucosamine 1-carboxyvinyltransferase (EC 2.5.1.7). Genes: murA-1 (SGO_0763, A8AWA2), murA-2 (SGO_1400, A8AY20)
  phosphoenolpyruvate + UDP-N-acetyl-alpha-D-glucosamine = UDP-N-acetyl-3-O-(1-carboxyvinyl)-alpha-D-glucosamine + phosphate [RHEA:18681]
Member: UDP-N-acetylmuramoyl-tripeptide--D-alanyl-D-alanine ligase (EC 6.3.2.10). Genes: murF (SGO_1446, A8AY65)
  D-alanyl-D-alanine + UDP-N-acetyl-alpha-D-muramoyl-L-alanyl-gamma-D-glutamyl-meso-2,6-diaminopimelate + ATP = UDP-N-acetyl-alpha-D-muramoyl-L-alanyl-gamma-D-glutamyl-meso-2,6-diaminopimeloyl-D-alanyl-D-alanine + ADP + phosphate + H(+) [RHEA:28374]
  UDP-N-acetyl-alpha-D-muramoyl-L-alanyl-gamma-D-glutamyl-L-lysine + D-alanyl-D-alanine + ATP = UDP-N-acetyl-alpha-D-muramoyl-L-alanyl-gamma-D-glutamyl-L-lysyl-D-alanyl-D-alanine + ADP + phosphate + H(+) [RHEA:16085]
Member: lipid II isoglutaminyl synthase (glutamine-hydrolyzing) (EC 6.3.5.13); glutaminase (EC 3.5.1.2). Genes: gatD (SGO_0885, A8AWM1)
  beta-D-GlcNAc-(1->4)-Mur2Ac(oyl-L-Ala-gamma-D-Glu-L-Lys-D-Ala-D-Ala)-di-trans,octa-cis-undecaprenyl diphosphate + L-glutamine + ATP + H2O = beta-D-GlcNAc-(1->4)-Mur2Ac(oyl-L-Ala-D-isoglutaminyl-L-Lys-D-Ala-D-Ala)-di-trans,octa-cis-undecaprenyl diphosphate + L-glutamate + ADP + phosphate + H(+) [RHEA:57928]
  L-glutamine + H2O = L-glutamate + NH4(+) [RHEA:15889]
Member: lipid II isoglutaminyl synthase (glutamine-hydrolyzing) (EC 6.3.5.13). Genes: murT (SGO_0886, A8AWM2)
  beta-D-GlcNAc-(1->4)-Mur2Ac(oyl-L-Ala-gamma-D-Glu-L-Lys-D-Ala-D-Ala)-di-trans,octa-cis-undecaprenyl diphosphate + L-glutamine + ATP + H2O = beta-D-GlcNAc-(1->4)-Mur2Ac(oyl-L-Ala-D-isoglutaminyl-L-Lys-D-Ala-D-Ala)-di-trans,octa-cis-undecaprenyl diphosphate + L-glutamate + ADP + phosphate + H(+) [RHEA:57928]
  beta-D-GlcNAc-(1->4)-Mur2Ac(oyl-L-Ala-gamma-D-O-P-Glu-L-Lys-D-Ala-D-Ala)-di-trans,octa-cis-undecaprenyl diphosphate + NH4(+) = beta-D-GlcNAc-(1->4)-Mur2Ac(oyl-L-Ala-D-isoglutaminyl-L-Lys-D-Ala-D-Ala)-di-trans,octa-cis-undecaprenyl diphosphate + phosphate + H(+) [RHEA:57932]
  beta-D-GlcNAc-(1->4)-Mur2Ac(oyl-L-Ala-gamma-D-Glu-L-Lys-D-Ala-D-Ala)-di-trans,octa-cis-undecaprenyl diphosphate + ATP = beta-D-GlcNAc-(1->4)-Mur2Ac(oyl-L-Ala-gamma-D-O-P-Glu-L-Lys-D-Ala-D-Ala)-di-trans,octa-cis-undecaprenyl diphosphate + ADP [RHEA:59488]
Other members. Genes: pbp3 (SGO_1717, A8AYX9)

Pathway: peptidoglycan biosynthesis (cell wall biogenesis) in Streptococcus gordonii str. Challis substr. CH1.
